D-tagatose 6-phosphate degradation in Staphylococcus aureus subsp. aureus USA300

Class: Carbohydrate metabolism. Proteins placed by automatic annotation (unreviewed entries).

Sub-pathway: D-glyceraldehyde 3-phosphate and glycerone phosphate from D-tagatose 6-phosphate
Step 1 of 2: tagatose-6-phosphate kinase (EC 2.7.1.144). Genes: fruB (SAUSA300_0684, A0A0H2XHH7)
  D-tagatofuranose 6-phosphate + ATP = D-tagatofuranose 1,6-bisphosphate + ADP + H(+) [RHEA:12420]
